Carnitine biosynthesis in Gorilla gorilla gorilla

Class: Amine and polyamine biosynthesis. Proteins placed by automatic annotation (unreviewed entries).

Member: trimethyllysine dioxygenase (EC 1.14.11.8). Genes: TMLHE (G3S446)
  N(6),N(6),N(6)-trimethyl-L-lysine + 2-oxoglutarate + O2 = (3S)-3-hydroxy-N(6),N(6),N(6)-trimethyl-L-lysine + succinate + CO2 [RHEA:14181]
Member: gamma-butyrobetaine dioxygenase (EC 1.14.11.1). Genes: BBOX1 (G3R1Y7)
  4-(trimethylamino)butanoate + 2-oxoglutarate + O2 = carnitine + succinate + CO2 [RHEA:24028]
